Organism: Tolypocladium paradoxum. Proteins placed by automatic annotation (unreviewed entries).

Sub-pathway: 2-oxobutanoate from L-threonine
Step 1 of 1: threonine ammonia-lyase (EC 4.3.1.19). Genes: TPAR_00681 (A0A2S4L9N7)
  L-threonine = 2-oxobutanoate + NH4(+) [RHEA:22108]

Sub-pathway: L-isoleucine from 2-oxobutanoate
Step 1 of 4: acetolactate synthase (EC 2.2.1.6). Genes: TPAR_00845 (A0A2S4L957)
  2 pyruvate + H(+) = (2S)-2-acetolactate + CO2 [RHEA:25249]
Step 2 of 4: ketol-acid reductoisomerase (NADP(+)) (EC 1.1.1.86); ketol-acid reductoisomerase [NAD(P)(+)] (EC 1.1.1.383). Genes: TPAR_05341 (A0A2S4KW97)
  (2R)-2,3-dihydroxy-3-methylbutanoate + NADP(+) = (2S)-2-acetolactate + NADPH + H(+) [RHEA:22068]
  (2R,3R)-2,3-dihydroxy-3-methylpentanoate + NADP(+) = (S)-2-ethyl-2-hydroxy-3-oxobutanoate + NADPH + H(+) [RHEA:13493]
Step 3 of 4: dihydroxy-acid dehydratase (EC 4.2.1.9). Genes: TPAR_07784 (A0A2S4KPC6)
  (2R,3R)-2,3-dihydroxy-3-methylpentanoate = (S)-3-methyl-2-oxopentanoate + H2O [RHEA:27694]
  (2R)-2,3-dihydroxy-3-methylbutanoate = 3-methyl-2-oxobutanoate + H2O [RHEA:24809]

Not placed at a step:
Other members. Genes: TPAR_05683 (A0A2S4KVE9)

Pathway: L-isoleucine biosynthesis (amino-acid biosynthesis) in Tolypocladium paradoxum.
